L-arginine biosynthesis in Gracilibacillus salitolerans

Class: Amino-acid biosynthesis. Proteins placed by automatic annotation (unreviewed entries).

Sub-pathway: N(2)-acetyl-L-ornithine from L-glutamate
Step 1 of 4: amino-acid N-acetyltransferase (EC 2.3.1.1); glutamate N-acetyltransferase (EC 2.3.1.35). Genes: argJ (GI584_22110, A0A5Q2TSE5)
  L-glutamate + acetyl-CoA = N-acetyl-L-glutamate + CoA + H(+) [RHEA:24292]
  N(2)-acetyl-L-ornithine + L-glutamate = N-acetyl-L-glutamate + L-ornithine [RHEA:15349]
Step 2 of 4: acetylglutamate kinase (EC 2.7.2.8). Genes: argB (GI584_22105, A0A5Q2TNN0)
  N-acetyl-L-glutamate + ATP = N-acetyl-L-glutamyl 5-phosphate + ADP [RHEA:14629]
Step 3 of 4: N-acetyl-gamma-glutamyl-phosphate reductase (EC 1.2.1.38). Genes: argC (GI584_22115, A0A5Q2TQW4)
  N-acetyl-L-glutamate 5-semialdehyde + phosphate + NADP(+) = N-acetyl-L-glutamyl 5-phosphate + NADPH + H(+) [RHEA:21588]
Step 4 of 4: acetylornithine transaminase (EC 2.6.1.11). Genes: argD (GI584_22100, A0A5Q2TUV8)
  N(2)-acetyl-L-ornithine + 2-oxoglutarate = N-acetyl-L-glutamate 5-semialdehyde + L-glutamate [RHEA:18049]

Sub-pathway: carbamoyl phosphate from bicarbonate
Step 1 of 1: carbamoyl-phosphate synthase (glutamine-hydrolyzing) (EC 6.3.5.5). Genes: carA (GI584_02990, A0A5Q2TG22), carA (GI584_10600, A0A5Q2TKN7)
  hydrogencarbonate + L-glutamine + 2 ATP + H2O = carbamoyl phosphate + L-glutamate + 2 ADP + phosphate + 2 H(+) [RHEA:18633]
  L-glutamine + H2O = L-glutamate + NH4(+) [RHEA:15889]
Step 1 of 1: carbamoyl-phosphate synthase (glutamine-hydrolyzing) (EC 6.3.5.5); carbamoyl-phosphate synthase (ammonia) (EC 6.3.4.16). Genes: carB (GI584_02995, A0A5Q2TG14), carB (GI584_10605, A0A5Q2TJZ2)
  hydrogencarbonate + L-glutamine + 2 ATP + H2O = carbamoyl phosphate + L-glutamate + 2 ADP + phosphate + 2 H(+) [RHEA:18633]
  hydrogencarbonate + NH4(+) + 2 ATP = carbamoyl phosphate + 2 ADP + phosphate + 2 H(+) [RHEA:18029]

Sub-pathway: L-arginine from L-ornithine and carbamoyl phosphate
Step 2 of 3: argininosuccinate synthase (EC 6.3.4.5). Genes: argG (GI584_02980, A0A5Q2TE93)
  L-citrulline + L-aspartate + ATP = 2-(N(omega)-L-arginino)succinate + AMP + diphosphate + H(+) [RHEA:10932]
Step 3 of 3: argininosuccinate lyase (EC 4.3.2.1). Genes: argH (GI584_02985, A0A5Q2TGL7)
  2-(N(omega)-L-arginino)succinate = fumarate + L-arginine [RHEA:24020]

Not placed at a step:
Other members. Genes: argH (GI584_07065, A0A5Q2TIH7), argR (GI584_12915, A0A5Q2TLD4)
